Pathway: Glycine, serine and threonine metabolism - Candidatus Kinetoplastidibacterium crithidiae TCC036E
KEGG pathway kct00260
Organism: Candidatus Kinetoplastidibacterium crithidiae TCC036E (Prokaryotes > Bacteria > Betaproteobacteria > Kinetoplastidibacterium)
Projected from a reference pathway through KEGG orthologs, so not all of it need apply to this organism.
Class: Metabolism > Amino acid metabolism

Serine is derived from 3-phospho-D-glycerate, an intermediate of glycolysis, and glycine is derived from serine. Threonine is an essential amino acid, which animals cannot synthesize. In bacteria and plants, threonine is derived from aspartate.

Threonine biosynthesis, aspartate => homoserine => threonine (module M00018, partly present)
1) L-Aspartate => 4-Phospho-L-aspartate. ATP + L-Aspartate <=> ADP + 4-Phospho-L-aspartate (R00480, EC 2.7.2.4). Catalysed by aspartate kinase: CDEE_0401.
2) 4-Phospho-L-aspartate => L-Aspartate 4-semialdehyde. L-Aspartate 4-semialdehyde + Orthophosphate + NADP+ <=> 4-Phospho-L-aspartate + NADPH + H+ (R02291, EC 1.2.1.11). Catalysed by aspartate-semialdehyde dehydrogenase: CDEE_0466.
3) L-Aspartate 4-semialdehyde <=> L-Homoserine. L-Homoserine + NAD+ <=> L-Aspartate 4-semialdehyde + NADH + H+ (R01773, EC 1.1.1.3). Catalysed by homoserine dehydrogenase: CDEE_0640. Alternatively: L-Homoserine + NADP+ <=> L-Aspartate 4-semialdehyde + NADPH + H+ (R01775, EC 1.1.1.3). Catalysed by homoserine dehydrogenase: CDEE_0640.
4) L-Homoserine => O-Phospho-L-homoserine. Reaction R01771. No gene is listed for this step.
5) O-Phospho-L-homoserine => L-Threonine. Reaction R01466. No gene is listed for this step.

Further reactions
Glycine <=> L-Serine. 5,10-Methylenetetrahydrofolate + Glycine + H2O <=> Tetrahydrofolate + L-Serine (R00945, EC 2.1.2.1). Catalysed by glycine hydroxymethyltransferase: CDEE_0031.
L-Serine => Pyruvate. L-Serine <=> Pyruvate + Ammonia (R00220, EC 4.3.1.19). Catalysed by threonine dehydratase: CDEE_0080.
3-Phosphonooxypyruvate <=> O-Phospho-L-serine. O-Phospho-L-serine + 2-Oxoglutarate <=> 3-Phosphonooxypyruvate + L-Glutamate (R04173, EC 2.6.1.52). Catalysed by phosphoserine aminotransferase: CDEE_0716.
Dihydrolipoylprotein => Lipoylprotein. Dihydrolipoylprotein + NAD+ <=> Lipoylprotein + NADH + H+ (R03815, EC 1.8.1.4). Catalysed by dihydrolipoyl dehydrogenase: CDEE_0556, CDEE_0724.
L-Threonine => 2-Oxobutanoate. L-Threonine <=> 2-Oxobutanoate + Ammonia (R00996, EC 4.3.1.19). Catalysed by threonine dehydratase: CDEE_0080.
L-Serine => Phosphatidylserine. CDP-diacylglycerol + L-Serine <=> CMP + Phosphatidylserine (R01800, EC 2.7.8.8). Catalysed by CDP-diacylglycerol---serine O-phosphatidyltransferase: CDEE_0816.
L-Serine => L-Tryptophan. L-Serine + Indoleglycerol phosphate <=> L-Tryptophan + D-Glyceraldehyde 3-phosphate + H2O (R02722, EC 4.2.1.20). Catalysed by tryptophan synthase alpha chain: CDEE_0768; tryptophan synthase beta chain: CDEE_0770.
2-Phospho-D-glycerate <=> 3-Phospho-D-glycerate (R01518, EC 5.4.2.11). Catalysed by 2,3-bisphosphoglycerate-dependent phosphoglycerate mutase: CDEE_0068.

Compounds on the reference map, across all species
CO2; Ammonia; Pyruvate; Glycine; Glyoxylate; L-Aspartate; L-Serine; L-Tryptophan; L-Cysteine; Tetrahydrofolate; 2-Oxobutanoate; Choline; 5,10-Methylenetetrahydrofolate; Hydroxypyruvate; L-Threonine; 3-Phospho-D-glycerate; Sarcosine; D-Glycerate; L-Homoserine; Creatine; 5-Aminolevulinate; L-Aspartate 4-semialdehyde; Methylglyoxal; Betaine aldehyde; Guanidinoacetate; 2-Phospho-D-glycerate; Betaine; D-Serine; 1,3-Diaminopropane; O-Phospho-L-serine; N,N-Dimethylglycine; O-Phospho-L-homoserine; [Protein]-S8-aminomethyldihydrolipoyllysine; Aminoacetone; Lipoylprotein; L-Cystathionine; Phosphatidylserine; Dihydrolipoylprotein; 4-Phospho-L-aspartate; (R)-1-Aminopropan-2-ol; 3-Phosphonooxypyruvate; L-2,4-Diaminobutanoate; L-2-Amino-3-oxobutanoic acid; L-Allothreonine; Ectoine; N(gamma)-Acetyldiaminobutyrate; 5-Hydroxyectoine; N(alpha)-Acetyl-L-2,4-diaminobutyrate; (2S,3S)-2-Acetamido-3-hydroxy-4-aminobutyrate; 4-Amino-L-allothreonine

Related pathways
Glycolysis / Gluconeogenesis; Citrate cycle (TCA cycle); Purine metabolism; Alanine, aspartate and glutamate metabolism; Cysteine and methionine metabolism; Valine, leucine and isoleucine biosynthesis; Lysine biosynthesis; D-Amino acid metabolism; Glycerophospholipid metabolism; Pyruvate metabolism; Glyoxylate and dicarboxylate metabolism; Propanoate metabolism; Methane metabolism; Porphyrin metabolism
